L-methionine biosynthesis via salvage pathway in Anoxybacillus tengchongensis

Class: Amino-acid biosynthesis. Proteins placed by automatic annotation (unreviewed entries).

Sub-pathway: S-methyl-5-thio-alpha-D-ribose 1-phosphate from S-methyl-5'-thioadenosine (hydrolase route)
Step 1 of 2: adenosylhomocysteine nucleosidase (EC 3.2.2.9); methylthioadenosine nucleosidase (EC 3.2.2.16). Genes: mtnN (HNQ82_002807, A0A7X0DAP3)
  S-methyl-5'-thioadenosine + H2O = 5-(methylsulfanyl)-D-ribose + adenine [RHEA:13617]
  S-adenosyl-L-homocysteine + H2O = S-(5-deoxy-D-ribos-5-yl)-L-homocysteine + adenine [RHEA:17805]
  5'-deoxyadenosine + H2O = 5-deoxy-D-ribose + adenine [RHEA:29859]
Step 2 of 2: S-methyl-5-thioribose kinase (EC 2.7.1.100). Genes: mtnK (HNQ82_002194, A0A7W9YTH7)
  5-(methylsulfanyl)-D-ribose + ATP = 5-(methylsulfanyl)-alpha-D-ribose 1-phosphate + ADP + H(+) [RHEA:22312]

Sub-pathway: L-methionine from S-methyl-5-thio-alpha-D-ribose 1-phosphate
Step 1 of 6: S-methyl-5-thioribose-1-phosphate isomerase (EC 5.3.1.23). Genes: mtnA (HNQ82_002193, A0A7W9YSC3)
  5-(methylsulfanyl)-alpha-D-ribose 1-phosphate = 5-(methylsulfanyl)-D-ribulose 1-phosphate [RHEA:19989]
Step 2 of 6: methylthioribulose 1-phosphate dehydratase (EC 4.2.1.109). Genes: mtnB (HNQ82_002199, A0A7X0DAZ2)
  5-(methylsulfanyl)-D-ribulose 1-phosphate = 5-methylsulfanyl-2,3-dioxopentyl phosphate + H2O [RHEA:15549]
Step 3 of 6: 2,3-diketo-5-methylthiopentyl-1-phosphate enolase (EC 5.3.2.5). Genes: mtnW (HNQ82_002197, A0A7X0DBP5)
  5-methylsulfanyl-2,3-dioxopentyl phosphate = 2-hydroxy-5-methylsulfanyl-3-oxopent-1-enyl phosphate [RHEA:18769]
Step 4 of 6: 2-hydroxy-3-keto-5-methylthiopentenyl-1-phosphate phosphatase (EC 3.1.3.87). Genes: mtnX (HNQ82_002198, A0A7X0DAB7)
  2-hydroxy-5-methylsulfanyl-3-oxopent-1-enyl phosphate + H2O = 1,2-dihydroxy-5-(methylsulfanyl)pent-1-en-3-one + phosphate [RHEA:14481]
Step 5 of 6: acireductone dioxygenase (Ni(2+)-requiring) (EC 1.13.11.53); acireductone dioxygenase (Fe(2+)-requiring) (EC 1.13.11.54). Genes: mtnD (HNQ82_002200, A0A7W9YSD2)
  1,2-dihydroxy-5-(methylsulfanyl)pent-1-en-3-one + O2 = 3-(methylsulfanyl)propanoate + CO + formate + 2 H(+) [RHEA:14161]
  1,2-dihydroxy-5-(methylsulfanyl)pent-1-en-3-one + O2 = 4-methylsulfanyl-2-oxobutanoate + formate + 2 H(+) [RHEA:24504]
